Chloroalkane and chloroalkene degradation - Persicobacter psychrovividus
KEGG pathway ppsv00625
Organism: Persicobacter psychrovividus (Prokaryotes > Bacteria > Bacteroidota > Persicobacter)
Derived from the reference map by orthology, which does not show that the pathway is active here.
Class: Metabolism > Xenobiotics biodegradation and metabolism

Reactions:
trans-3-Chloro-2-propene-1-ol => trans-3-Chloroallyl aldehyde. trans-3-Chloro-2-propene-1-ol + NAD+ <=> trans-3-Chloroallyl aldehyde + NADH + H+ (R05233, EC 1.1.1.1). Catalysed by acetaldehyde dehydrogenase / alcohol dehydrogenase: adhE (PEPS_14670); alcohol dehydrogenase: PEPS_26130.
cis-3-Chloro-2-propene-1-ol => cis-3-Chloroallyl aldehyde. cis-3-Chloro-2-propene-1-ol + NAD+ <=> cis-3-Chloroallyl aldehyde + NADH + H+ (R05234, EC 1.1.1.1). Catalysed by acetaldehyde dehydrogenase / alcohol dehydrogenase: adhE; alcohol dehydrogenase: PEPS_26130.
